One subsystem of EMBL GEMs Cecembia lonarensis LW9, a genome-scale metabolic model of Cecembia lonarensis LW9: 3 reactions.
The model file names no subsystems; reactions are grouped by the subsystem or pathway that their identifiers have in BiGG, VMH, KEGG or MetaCyc, so a group may be only a fragment of its pathway.

- D-Galactarate [extracellular space] + H+ [extracellular space] ⇌ D-Galactarate [cytosol] + H+ [cytosol]. D-galactarte transport via proton symport, reversible, no gene assigned.
- D-Glucarate [extracellular space] + H+ [extracellular space] ⇌ D-Glucarate [cytosol] + H+ [cytosol]. D-glucarate transport via proton symport, reversible, no gene assigned.
- 4-Aminobutanoate [cytosol] + L-Glutamate [extracellular space] ⇌ L-Glutamate [cytosol] + 4-Aminobutanoate [extracellular space]. 4-aminobutyrate/glutamate antiport, no gene assigned.

Subsystem: Putative Transporters